One subsystem of EMBL GEMs Buchnera aphidicola str APS Acyrthosiphon pisum, a genome-scale metabolic model of Buchnera aphidicola str APS Acyrthosiphon pisum: 46 reactions and 1 gene.
The model file names no subsystems; reactions are grouped by the subsystem or pathway that their identifiers have in BiGG, VMH, KEGG or MetaCyc, so a group may be only a fragment of its pathway.

1. 2-acyl-glycerophospho-ethanolamine acyltransferase (n-C12:0)
   2-Acyl-sn-glycero-3-phosphoethanolamine (n-C12:0) + ATP + Dodecanoate (n-C12:0) → AMP + Phosphatidylethanolamine (didodecanoyl, n-C12:0) + Diphosphate  (cytosol)

2. 2-acyl-glycerophospho-ethanolamine acyltransferase (n-C14:0)
   2-Acyl-sn-glycero-3-phosphoethanolamine (n-C14:0) + ATP + Tetradecanoate (n-C14:0) → AMP + Phosphatidylethanolamine (ditetradecanoyl, n-C14:0) + Diphosphate  (cytosol)

3. 2-acyl-glycerophospho-ethanolamine acyltransferase (n-C16:0), EC 2.3.1.40
   2-Acyl-sn-glycero-3-phosphoethanolamine (n-C16:0) + ATP + Hexadecanoate (n-C16:0) → AMP + Phosphatidylethanolamine (dihexadecanoyl, n-C16:0) + Diphosphate  (cytosol)

4. 2-acyl-glycerophospho-ethanolamine acyltransferase (n-C16:1)
   2-Acyl-sn-glycero-3-phosphoethanolamine (n-C16:1) + ATP + Hexadecenoate (n-C16:1) → AMP + Phosphatidylethanolamine (dihexadec-9enoyl, n-C16:1) + Diphosphate  (cytosol)

5. 2-acyl-glycerophospho-glycerol acyltransferase (n-C14:0)
   2-Acyl-sn-glycero-3-phosphoglycerol (n-C14:0) + ATP + Tetradecanoate (n-C14:0) → AMP + Phosphatidylglycerol (ditetradecanoyl, n-C14:0) + Diphosphate  (cytosol)

6. 2-acyl-glycerophospho-glycerol acyltransferase (n-C14:1)
   2-Acyl-sn-glycero-3-phosphoglycerol (n-C14:1) + ATP + Tetradecenoate (n-C14:1) → AMP + Phosphatidylglycerol (ditetradec-7-enoyl, n-C14:1) + Diphosphate  (cytosol)

7. 2-acyl-glycerophospho-glycerol acyltransferase (n-C16:0)
   2-Acyl-sn-glycero-3-phosphoglycerol (n-C16:0) + ATP + Hexadecanoate (n-C16:0) → AMP + Phosphatidylglycerol (dihexadecanoyl, n-C16:0) + Diphosphate  (cytosol)

8. 2-acyl-glycerophospho-glycerol acyltransferase (n-C16:1)
   2-Acyl-sn-glycero-3-phosphoglycerol (n-C16:1) + ATP + Hexadecenoate (n-C16:1) → AMP + Phosphatidylglycerol (dihexadec-9-enoyl, n-C16:1) + Diphosphate  (cytosol)

9. Acyl-(acyl carrier protein):phosphate acyltransferase (C18:0)
   H+ + Octadecanoyl-ACP (n-C18:0ACP) + Phosphate → Acyl carrier protein + Octadecanoyl-phosphate (n-C18:0)  (cytosol)

10. Acylphosphatase (C18:0)
   H2O + Octadecanoyl-phosphate (n-C18:0) → 2 H+ + Octadecanoate (n-C18:0) + Phosphate  (cytosol)

11. 2-acyl-glycerophospho-ethanolamine acyltransferase (n-C18:0), EC 2.3.1.40
   2-Acyl-sn-glycero-3-phosphoethanolamine (n-C18:0) + ATP + Octadecanoate (n-C18:0) → AMP + Phosphatidylethanolamine (dioctadecanoyl, n-C18:0) + Diphosphate  (cytosol)

12. Diacylglycerol kinase (n-C18:0)
   1,2-Diacyl-sn-glycerol (dioctadecanoyl, n-C18:0) + ATP → ADP + H+ + 1,2-dioctadecanoyl-sn-glycerol 3-phosphate  (cytosol)

13. CDP-diacylglycerol synthetase (n-C18:0), EC 2.7.7.41
   CTP + H+ + 1,2-dioctadecanoyl-sn-glycerol 3-phosphate → CDP-1,2-dioctadecanoylglycerol + Diphosphate  (cytosol)

14. Phosphatidylglycerol synthase (n-C18:0), EC 2.7.8.5
   CDP-1,2-dioctadecanoylglycerol + Glycerol 3-phosphate → CMP + H+ + Phosphatidylglycerophosphate (dioctadecanoyl, n-C18:0)  (cytosol)

15. Phosphatidylglycerol phosphate phosphatase (n-C18:0), EC 3.1.3.27
   H2O + Phosphatidylglycerophosphate (dioctadecanoyl, n-C18:0) → Phosphatidylglycerol (dioctadecanoyl, n-C18:0) + Phosphate  (cytosol)

16. Diacylglycerol kinase (n-C18:1)
   1,2-Diacyl-sn-glycerol (dioctadec-11-enoyl, n-C18:1) + ATP → ADP + H+ + 1,2-dioctadec-11-enoyl-sn-glycerol 3-phosphate  (cytosol)

17. CDP-diacylglycerol synthetase (n-C18:1), EC 2.7.7.41
   CTP + H+ + 1,2-dioctadec-11-enoyl-sn-glycerol 3-phosphate → CDP-1,2-dioctadec-11-enoylglycerol + Diphosphate  (cytosol)

18. Phosphatidylglycerol synthase (n-C18:1), EC 2.7.8.5
   CDP-1,2-dioctadec-11-enoylglycerol + Glycerol 3-phosphate → CMP + H+ + Phosphatidylglycerophosphate (dioctadec-11-enoyl, n-C18:1)  (cytosol)

19. Phosphatidylglycerol phosphate phosphatase (n-C18:1), EC 3.1.3.27
   H2O + Phosphatidylglycerophosphate (dioctadec-11-enoyl, n-C18:1) → Phosphatidylglycerol (dioctadec-11-enoyl, n-C18:1) + Phosphate  (cytosol)

20. Glycerophosphodiester phosphodiesterase (Glycerophosphocholine), EC 3.1.4.46
   Sn-Glycero-3-phosphocholine + H2O → Choline + Glycerol 3-phosphate + H+  (periplasm)

21. Glycerophosphodiester phosphodiesterase (Glycerophosphoethanolamine), EC 3.1.4.46
   Sn-Glycero-3-phosphoethanolamine + H2O → Ethanolamine + Glycerol 3-phosphate + H+  (periplasm)

22. Glycerophosphodiester phosphodiesterase (Glycerophosphoserine), EC 3.1.4.46
   Glycerophosphoserine + H2O → Glycerol 3-phosphate + H+ + L-Serine  (periplasm)

23. Glycerophosphodiester phosphodiesterase (Glycerophosphoglycerol), EC 3.1.4.46
   Glycerophosphoglycerol + H2O → Glycerol + Glycerol 3-phosphate + H+  (periplasm)

24. Cardiolipin synthase (periplasmic, n-C18:0)
   2 Phosphatidylglycerol (dioctadecanoyl, n-C18:0) ⇌ Cardiolipin (tetraoctadecanoyl, n-C18:0) + Glycerol  (periplasm)
   Genes: NP_240097.1

25. Cardiolipin hydrolase (periplasm, n-C18:0)
   Cardiolipin (tetraoctadecanoyl, n-C18:0) + H2O → H+ + 1,2-dioctadecanoyl-sn-glycerol 3-phosphate + Phosphatidylglycerol (dioctadecanoyl, n-C18:0)  (periplasm)

26. Phosphatidate phosphatase (periplasmic, n-C18:0)
   H2O + 1,2-dioctadecanoyl-sn-glycerol 3-phosphate → 1,2-Diacyl-sn-glycerol (dioctadecanoyl, n-C18:0) + Phosphate  (periplasm)

27. Cardiolipin synthase (periplasmic, n-C18:1)
   2 Phosphatidylglycerol (dioctadec-11-enoyl, n-C18:1) ⇌ Cardiolipin (tetraoctadec-11-enoyl, n-C18:1) + Glycerol  (periplasm)
   Genes: NP_240097.1

28. Cardiolipin hydrolase (periplasm, n-C18:1)
   Cardiolipin (tetraoctadec-11-enoyl, n-C18:1) + H2O → H+ + 1,2-dioctadec-11-enoyl-sn-glycerol 3-phosphate + Phosphatidylglycerol (dioctadec-11-enoyl, n-C18:1)  (periplasm)

29. Phosphatidate phosphatase (periplasmic, n-C18:1)
   H2O + 1,2-dioctadec-11-enoyl-sn-glycerol 3-phosphate → 1,2-Diacyl-sn-glycerol (dioctadec-11-enoyl, n-C18:1) + Phosphate  (periplasm)

30. Phospholipase A1 (phosphatidate, n-C18:1) (periplasm)
   H2O + 1,2-dioctadec-11-enoyl-sn-glycerol 3-phosphate → 2-octadec-11-enoyl-sn-glycerol 3-phosphate + Octadecenoate (n-C18:1)  (periplasm)

31. Glycerophosphodiester phosphodiesterase (Glycerophosphoinositol), EC 3.1.4.44
   Sn-Glycero-3-phospho-1-inositol + H2O → Glycerol 3-phosphate + H+ + Myo-Inositol  (periplasm)

32. Lysophospholipase L2 (2-acylglycerophosphotidate, n-C18:1)
   2-octadec-11-enoyl-sn-glycerol 3-phosphate + H2O → Glycerol 3-phosphate + 2 H+ + Octadecenoate (n-C18:1)  (cytosol)

33. Glycerol-3-phosphate acyltransferase (C18:1), EC 2.3.1.15
   Glycerol 3-phosphate + Cis-octadec-11-enoyl-[acyl-carrier protein] (n-C18:1) → 1-octadec-11-enoyl-sn-glycerol 3-phosphate + Acyl carrier protein  (cytosol)

34. 1-octadec-7-enoyl-sn-glycerol 3-phosphate O-acyltransferase (n-C18:1), EC 2.3.1.51
   1-octadec-11-enoyl-sn-glycerol 3-phosphate + Cis-octadec-11-enoyl-[acyl-carrier protein] (n-C18:1) → Acyl carrier protein + 1,2-dioctadec-11-enoyl-sn-glycerol 3-phosphate  (cytosol)

35. Glycerol-3-phosphate dehydrogenase (NAD), EC 1.1.1.94
   Glycerol 3-phosphate + NAD+ ⇌ Dihydroxyacetone phosphate + H+ + NADH  (cytosol)

36. 2-acyl-glycerophospho-ethanolamine acyltransferase (n-C18:1)
   2-Acyl-sn-glycero-3-phosphoethanolamine (n-C18:1) + ATP + Octadecenoate (n-C18:1) → AMP + Phosphatidylethanolamine (dioctadec-11-enoyl, n-C18:1) + Diphosphate  (cytosol)

37. Phospholipase A1 (phosphatidylethanolamine, n-C12:0) (periplasm)
   H2O + Phosphatidylethanolamine (didodecanoyl, n-C12:0) → 2-Acyl-sn-glycero-3-phosphoethanolamine (n-C12:0) + Dodecanoate (n-C12:0) + H+  (periplasm)

38. Phospholipase A1 (phosphatidylethanolamine, n-C14:0) (periplasm)
   H2O + Phosphatidylethanolamine (ditetradecanoyl, n-C14:0) → 2-Acyl-sn-glycero-3-phosphoethanolamine (n-C14:0) + H+ + Tetradecanoate (n-C14:0)  (periplasm)

39. Phospholipase A1 (phosphatidylethanolamine, n-C16:0) (periplasm), EC 3.1.1.32
   H2O + Phosphatidylethanolamine (dihexadecanoyl, n-C16:0) → 2-Acyl-sn-glycero-3-phosphoethanolamine (n-C16:0) + H+ + Hexadecanoate (n-C16:0)  (periplasm)

40. Phospholipase A1 (phosphatidylethanolamine, n-C16:1) (periplasm)
   H2O + Phosphatidylethanolamine (dihexadec-9enoyl, n-C16:1) → 2-Acyl-sn-glycero-3-phosphoethanolamine (n-C16:1) + H+ + Hexadecenoate (n-C16:1)  (periplasm)

41. Phospholipase A1 (phosphatidylethanolamine, n-C18:0) (periplasm), EC 3.1.1.32
   H2O + Phosphatidylethanolamine (dioctadecanoyl, n-C18:0) → 2-Acyl-sn-glycero-3-phosphoethanolamine (n-C18:0) + H+ + Octadecanoate (n-C18:0)  (periplasm)

42. Phospholipase A1 (phosphatidylethanolamine, n-C18:1) (periplasm)
   H2O + Phosphatidylethanolamine (dioctadec-11-enoyl, n-C18:1) → 2-Acyl-sn-glycero-3-phosphoethanolamine (n-C18:1) + H+ + Octadecenoate (n-C18:1)  (periplasm)

43. Phospholipase A1 (phosphatidylglycerol, n-C14:0) (periplasm)
   H2O + Phosphatidylglycerol (ditetradecanoyl, n-C14:0) → 2-Acyl-sn-glycero-3-phosphoglycerol (n-C14:0) + H+ + Tetradecanoate (n-C14:0)  (periplasm)

44. Phospholipase A1 (phosphatidylglycerol, n-C14:1) (periplasm)
   H2O + Phosphatidylglycerol (ditetradec-7-enoyl, n-C14:1) → 2-Acyl-sn-glycero-3-phosphoglycerol (n-C14:1) + H+ + Tetradecenoate (n-C14:1)  (periplasm)

45. Phospholipase A1 (phosphatidylglycerol, n-C16:0) (periplasm)
   H2O + Phosphatidylglycerol (dihexadecanoyl, n-C16:0) → 2-Acyl-sn-glycero-3-phosphoglycerol (n-C16:0) + H+ + Hexadecanoate (n-C16:0)  (periplasm)

46. Phospholipase A1 (phosphatidylglycerol, n-C16:1) (periplasm)
   H2O + Phosphatidylglycerol (dihexadec-9-enoyl, n-C16:1) → 2-Acyl-sn-glycero-3-phosphoglycerol (n-C16:1) + H+ + Hexadecenoate (n-C16:1)  (periplasm)

Subsystem: Glycerophospholipid metabolism